Carbohydrate metabolism > sucrose metabolism > degradation
Aquilegia oxysepala, MapMan bin assignment (PLAZA 5.0)

Identifier: 3.1.4
Parent bin: Carbohydrate metabolism > sucrose metabolism
Child terms with annotated genes: Carbohydrate metabolism > sucrose metabolism > degradation > invertase activities (10); Carbohydrate metabolism > sucrose metabolism > degradation > sucrose synthase (3); Carbohydrate metabolism > sucrose metabolism > degradation > hexokinase (6); Carbohydrate metabolism > sucrose metabolism > degradation > fructose kinase (7)

Carbohydrate metabolism > sucrose metabolism > degradation > invertase activities (10):
Aqoxy2G01346 Aqoxy2G02633 Aqoxy4G00942 Aqoxy4G02734 Aqoxy5G02530 Aqoxy5G02718 Aqoxy5G03923 Aqoxy5G03924_Aqoxy5G03925_Aqoxy5G03926 Aqoxy5G03930 Aqoxy7G00722

Carbohydrate metabolism > sucrose metabolism > degradation > sucrose synthase (3):
Aqoxy2G02891 Aqoxy3G04162 Aqoxy7G04151

Carbohydrate metabolism > sucrose metabolism > degradation > hexokinase (6):
Aqoxy7G01397, Aqoxy289s003, Aqoxy2G00266, Aqoxy7G03980, Aqoxy5G01781_Aqoxy5G01782, Aqoxy5G01879

Carbohydrate metabolism > sucrose metabolism > degradation > fructose kinase (7):
Aqoxy2G00127 Aqoxy3G00099 Aqoxy3G00476 Aqoxy3G01072 Aqoxy5G00330 Aqoxy7G00499 Aqoxy7G00583
